Viral carcinogenesis - Leptonychotes weddellii (Weddell seal)
KEGG pathway lww05203
Organism: Leptonychotes weddellii (Weddell seal) (Eukaryotes > Animals > Mammals > Carnivora)
Projected from a reference pathway through KEGG orthologs, so not all of it need apply to this organism.
Class: Human Diseases > Cancer: overview

## Interactions and regulation (reference wiring, genes placed by orthology)
- MDM2 inhibits TP53.
- CREBBP/EP300 inhibits TP53.
- PSMC1 inhibits RB1.

## Genes
- PKM (102744294): pyruvate kinase PKM [K00873; EC 2.7.1.40]
- 102745703: pyruvate kinase PKM [K00873; EC 2.7.1.40]
- PIK3CB (102738988): phosphatidylinositol 4,5-bisphosphate 3-kinase catalytic subunit beta isoform isoform X1 [K00922; EC 2.7.1.153]
- PIK3CD (102743753): phosphatidylinositol 4,5-bisphosphate 3-kinase catalytic subunit delta isoform isoform X4 [K00922; EC 2.7.1.153]
- PIK3CA (102749194): phosphatidylinositol 4,5-bisphosphate 3-kinase catalytic subunit alpha isoform [K00922; EC 2.7.1.153]
- 102725945: cyclin-dependent kinase 1-like [K02087; EC 2.7.11.22, 2.7.11.23]
- CDK1 (102731658): cyclin-dependent kinase 1 [K02087; EC 2.7.11.22, 2.7.11.23]
- CDK4 (102746891): cyclin-dependent kinase 4 isoform X1 [K02089; EC 2.7.11.22]
- CDK6 (102737670): cyclin-dependent kinase 6 [K02091; EC 2.7.11.22]
- ATP6V0D2 (102737727): V-type proton ATPase subunit d 2 [K02146]
- 102743194: V-type proton ATPase subunit d 2-like [K02146]
- ATP6V0D1 (102745898): V-type proton ATPase subunit d 1 [K02146]
- BAD (102728568): bcl2-associated agonist of cell death [K02158]
- BAX (102729504): apoptosis regulator BAX-like isoform X1 [K02159]
- CASP3 (102735000): caspase-3 isoform X1 [K02187; EC 3.4.22.56]
- CDK2 (102732832): cyclin-dependent kinase 2 isoform X1 [K02206; EC 2.7.11.22]
- CHEK1 (102731543): serine/threonine-protein kinase Chk1 isoform X1 [K02216; EC 2.7.11.1]
- POLB (102751059): DNA polymerase beta isoform X1 [K02330; EC 2.7.7.7, 4.2.99.-]
- NFKB1 (102732435): nuclear factor NF-kappa-B p105 subunit-like [K02580]
- PIK3R2 (102726443): phosphatidylinositol 3-kinase regulatory subunit beta [K02649]
- PIK3R3 (102728383): phosphoinositide-3-kinase regulatory subunit alpha/beta/delta [K02649]
- PIK3R1 (102751021): phosphatidylinositol 3-kinase regulatory subunit alpha isoform X1 [K02649]
- HRAS (102735541): GTPase HRas [K02833]
- 115936553: GTPase HRas [K02833]
- PSMC1 (102735127): 26S proteasome regulatory subunit 4 [K03062]
- TBP (102732109): transcription initiation factor TFIID TATA-box-binding protein [K03120]
- TBPL1 (102736618): transcription initiation factor TFIID TATA-box-binding protein [K03120]
- TBPL2 (102740391): transcription initiation factor TFIID TATA-box-binding protein [K03120]
- GTF2A1L (102738221): transcription initiation factor TFIIA large subunit [K03122]
- GTF2A2 (102744041): transcription initiation factor TFIIA small subunit [K03123]
- GTF2B (102740400): transcription initiation factor TFIIB [K03124]
- GTF2E1 (102750708): transcription initiation factor TFIIE subunit alpha [K03136]
- GTF2E2 (102742369): transcription initiation factor TFIIE subunit beta [K03137]
- GTF2H1 (102739739): transcription initiation factor TFIIH subunit 1 [K03141]
- GTF2H2 (102740793): transcription initiation factor TFIIH subunit 2 [K03142]
- GTF2H3 (102735578): transcription initiation factor TFIIH subunit 3 [K03143]
- GTF2H4 (102741019): transcription initiation factor TFIIH subunit 4 [K03144]
- LTBR (102727100): lymphotoxin beta receptor TNFR superfamily member 3 [K03159]
- TRADD (102750365): tumor necrosis factor receptor type 1-associated DEATH domain protein isoform X1 [K03171]
- TRAF1 (102731373): TNF receptor-associated factor 1 [K03172]
- 102736169: TNF receptor-associated factor 2-like [K03173; EC 2.3.2.27]
- TRAF2 (102738552): TNF receptor-associated factor 2-like [K03173; EC 2.3.2.27]
- CDC20 (102737704): cell division cycle 20, cofactor of APC complex [K03363]
- 102736340: S-phase kinase-associated protein 2 [K03875]
- C3 (102735244): complement C3 [K03990]
- CCR3 (102742365): C-C chemokine receptor type 3 [K04178]
- CCR4 (102741788): C-C chemokine receptor type 4 [K04179]
- CCR5 (102744296): C-C chemokine receptor type 5 [K04180]
- CCR8 (102742859): C-C chemokine receptor type 8 [K04183]
- PRKACB (102729236): cAMP-dependent protein kinase catalytic subunit beta isoform X1 [K04345; EC 2.7.11.11]
- PRKACA (102735449): cAMP-dependent protein kinase catalytic subunit alpha isoform X1 [K04345; EC 2.7.11.11]
- GRB2 (102743972): growth factor receptor-bound protein 2 [K04364]
- MAPK1 (102727849): mitogen-activated protein kinase 1 [K04371; EC 2.7.11.24]
- MAPK3 (102730012): mitogen-activated protein kinase 3 [K04371; EC 2.7.11.24]
- ATF4 (102744591): cyclic AMP-dependent transcription factor ATF-4 [K04374]
- SRF (102736468): serum response factor [K04378]
- RAC1 (102733229): ras-related C3 botulinum toxin substrate 1 [K04392]
- 102740357: cell division control protein 42 homolog [K04393]
- CDC42 (102749299): cell division control protein 42 homolog [K04393]
- CASP8 (102733039): caspase-8 [K04398; EC 3.4.22.61]
- MAPKAPK2 (102748160): MAP kinase-activated protein kinase 2 isoform X1 [K04443; EC 2.7.11.1]
- JUN (102727222): transcription factor AP-1 [K04448]
- ATF2 (102746508): cyclic AMP-dependent transcription factor ATF-2 isoform X1 [K04450]
- TP53 (102726420): cellular tumor antigen p53 [K04451]
- NFKB2 (102727693): nuclear factor NF-kappa-B p100 subunit isoform X1 [K04469]
- CREBBP (102747427): CREB-binding protein [K04498; EC 2.3.1.48]
- EP300 (102749228): histone acetyltransferase p300 [K04498; EC 2.3.1.48]
- CCND1 (102747216): G1/S-specific cyclin-D1 [K04503]
- 102738654: LOW QUALITY PROTEIN: transforming protein RhoA-like [K04513]
- 102739474: transforming protein RhoA-like [K04513]
- RBL1 (102735669): retinoblastoma-like protein 1 [K04681]
- 102726332: cyclin-dependent kinase inhibitor 2B [K04685]
- STAT3 (102748936): signal transducer and activator of transcription 3 [K04692]
- IRF9 (102750742): interferon regulatory factor 9 isoform X1 [K04693]
- NFKBIA (102725682): NF-kappa-B inhibitor alpha [K04734]
- RELA (102739707): transcription factor p65 [K04735]
- 102733408: interleukin-6 receptor subunit beta [K05060]
- IRF3 (102732139): interferon regulatory factor 3 isoform X1 [K05411]
- ACTN4 (102729958): alpha-actinin-4 isoform X1 [K05699]
- 102741790: alpha-actinin-1 [K05699]
- 102744230: alpha-actinin-1 isoform X1 [K05699]
- SRC (102734775): proto-oncogene tyrosine-protein kinase Src isoform X3 [K05704; EC 2.7.10.2]
- PXN (102728775): paxillin isoform X1 [K05760]
- GSN (102737664): gelsolin [K05768]
- SCIN (102741452): gelsolin [K05768]
- LYN (102748833): tyrosine-protein kinase Lyn [K05854; EC 2.7.10.2]
- SYK (102734956): tyrosine-protein kinase SYK isoform X1 [K05855; EC 2.7.10.2]
- CREB1 (102748542): cyclic AMP-responsive element-binding protein 1 isoform X1 [K05870]
- RBPJL (102738480): recombining binding protein suppressor of hairless-like protein [K06053]
- RBPJ (102739398): recombining binding protein suppressor of hairless [K06053]
- KAT2A (102743507): histone acetyltransferase KAT2A isoform X4 [K06062; EC 2.3.1.48]
- KAT2B (102746543): histone acetyltransferase KAT2B [K06062; EC 2.3.1.48]
- SNW1 (102731237): SNW domain-containing protein 1 [K06063]
- HDAC1 (102729230): histone deacetylase 1 isoform X2 [K06067; EC 3.5.1.98]
- HDAC2 (102733999): histone deacetylase 2 isoform X1 [K06067; EC 3.5.1.98]
- RB1 (102737296): retinoblastoma-associated protein [K06618]
- 102727854: cyclin-dependent kinase inhibitor 2A [K06621]
- CDKN1B (102749650): cyclin-dependent kinase inhibitor 1B [K06624]
- CDKN1A (102737261): cyclin-dependent kinase inhibitor 1 [K06625]
- CCNE1 (102740596): G1/S-specific cyclin-E1 [K06626]
- CCNE2 (102746341): G1/S-specific cyclin-E2 [K06626]
- CCNA2 (102730469): cyclin-A2 isoform X1 [K06627]
- CCNA1 (102746125): LOW QUALITY PROTEIN: cyclin-A1 [K06627]
- YWHAE (102750756): 14-3-3 protein epsilon isoform X1 [K06630]
- MDM2 (102730468): E3 ubiquitin-protein ligase Mdm2 isoform X1 [K06643; EC 2.3.2.27]
- MAD1L1 (102739662): mitotic spindle assembly checkpoint protein MAD1 [K06679]
- 102730025: HLA class I histocompatibility antigen, A-24 alpha chain-like [K06751]
- 102735909: H-2 class I histocompatibility antigen, Q10 alpha chain-like isoform X1 [K06751]
- 102736667: patr class I histocompatibility antigen, A-2 alpha chain [K06751]
- 102746195: DLA class I histocompatibility antigen, A9/A9 alpha chain-like [K06751]
- 102749162: LOW QUALITY PROTEIN: HLA class I histocompatibility antigen, alpha chain G-like [K06751]
- IKBKG (102742694): NF-kappa-B essential modulator [K07210]
- KRAS (102727145): GTPase KRas [K07827]
- NRAS (102746431): GTPase NRas [K07828]
- RASA2 (102738488): Ras GTPase-activating protein 2 [K08053]
- HPN (102738257): serine protease hepsin [K08665; EC 3.4.21.106]
- CREB3L2 (102735888): cyclic AMP-responsive element-binding protein 3-like protein 2 [K09048]
- CREB3 (102743115): cyclic AMP-responsive element-binding protein 3 isoform X1 [K09048]
- CREB3L4 (102744352): cyclic AMP-responsive element-binding protein 3-like protein 4 isoform X1 [K09048]
- CREB3L3 (102746287): cyclic AMP-responsive element-binding protein 3-like protein 3 isoform X2 [K09048]
- CREB3L1 (102750583): cyclic AMP-responsive element-binding protein 3-like protein 1 [K09048]
- ATF6B (102746490): cyclic AMP-dependent transcription factor ATF-6 beta [K09049]
- REL (102733369): c-Rel proto-oncogene protein [K09254]
- IRF7 (102737602): interferon regulatory factor 7 isoform X3 [K09447]
- DNAJA3 (102727586): dnaJ homolog subfamily A member 3, mitochondrial isoform X1 [K09504]
- TRAF5 (102740611): TNF receptor-associated factor 5 [K09849]
- PMAIP1 (102729920): phorbol-12-myristate-13-acetate-induced protein 1 [K10131]
- CCND2 (102747548): G1/S-specific cyclin-D2 [K10151]
- CCND3 (102736121): G1/S-specific cyclin-D3 [K10152]
- UBE3A (102749819): ubiquitin-protein ligase E3A isoform X1 [K10587; EC 2.3.2.26]
- DDB1 (102727986): DNA damage-binding protein 1 [K10610]
- UBR4 (102741961): E3 ubiquitin-protein ligase UBR4 isoform X1 [K10691; EC 2.3.2.27]
- JAK1 (102736730): tyrosine-protein kinase JAK1 [K11217; EC 2.7.10.2]
- JAK3 (102727785): tyrosine-protein kinase JAK3 isoform X1 [K11218; EC 2.7.10.2]
- 102749241: signal transducer and activator of transcription 5A [K11223]
- 102749665: signal transducer and activator of transcription 5B [K11224]
- 102728431: histone H2B type 1-N-like [K11252]
- 102745317: histone H2B type 2-E [K11252]
- 102745769: histone H2B type 1 isoform X1 [K11252]
- 102747573: histone H2B type 1-K [K11252]
- 102730558: histone H4 [K11254]
- 102749059: histone H4 [K11254]
- H4C16 (102751108): histone H4 [K11254]
- HDAC3 (102725884): histone deacetylase 3 isoform X2 [K11404; EC 3.5.1.98]
- HDAC8 (102749170): histone deacetylase 8 isoform X2 [K11405; EC 3.5.1.98]
- HDAC4 (102733199): histone deacetylase 4 [K11406; EC 3.5.1.98]
- HDAC5 (102744330): histone deacetylase 5 isoform X3 [K11406; EC 3.5.1.98]
- HDAC6 (102744644): histone deacetylase 6 [K11407; EC 3.5.1.98]
- HDAC7 (102737893): histone deacetylase 7 [K11408; EC 3.5.1.98]
- HDAC9 (102742459): histone deacetylase 9 isoform X2 [K11409; EC 3.5.1.98]
- HDAC11 (102726752): histone deacetylase 11 [K11418; EC 3.5.1.98]
- DDX3X (102748977): ATP-dependent RNA helicase DDX3X isoform X1 [K11594; EC 5.6.2.7]
- CHD4 (102727219): chromodomain-helicase-DNA-binding protein 4 [K11643; EC 5.6.2.-]
- USP7 (102734420): ubiquitin carboxyl-terminal hydrolase 7 [K11838; EC 3.4.19.12]
- DLG1 (102742814): disks large homolog 1 [K12076]
- EGR2 (102731265): early growth response protein 2 [K12496]
- EGR3 (102749484): early growth response protein 3 [K12497]
- HNRNPK (102741516): heterogeneous nuclear ribonucleoprotein K isoform X1 [K12886]
- BAK1 (102731986): bcl-2 homologous antagonist/killer [K14021]
- VDAC3 (102725835): voltage-dependent anion-selective channel protein 3 isoform X1 [K15041]
- VAC14 (102746139): vacuole morphology and inheritance protein 14 [K15305]
- RANBP1 (102731017): Ran-binding protein 1 [K15306]
- 102742455: nuclear body protein Sp100 [K15413]
- SCRIB (102733607): protein scribble homolog isoform X1 [K16175]
- EIF2AK2 (102731171): interferon-induced, double-stranded RNA-activated protein kinase isoform X1 [K16195; EC 2.7.11.1]
- YWHAB (102736059): 14-3-3 protein beta/alpha [K16197]
- YWHAZ (102742022): 14-3-3 protein zeta/delta [K16197]
- YWHAG (102729432): 14-3-3 protein gamma [K16198]
- YWHAH (102736014): 14-3-3 protein eta [K16198]
- RBL2 (102738079): retinoblastoma-like protein 2 [K16332]
- HDAC10 (102725986): polyamine deacetylase HDAC10 isoform X1 [K18671; EC 3.5.1.98]
